Organism: Mesorhizobium loti. Proteins placed by automatic annotation (unreviewed entries).

Sub-pathway: heme A from heme O
Step 1 of 1: heme a synthase (EC 1.17.99.9). Genes: ctaA (C8D77_10933, A0A8E2W968)
  Fe(II)-heme o + 2 A + H2O = Fe(II)-heme a + 2 AH2 [RHEA:63388]

Pathway: heme A biosynthesis (porphyrin-containing compound metabolism) in Mesorhizobium loti.
